# Porphyrin metabolism - Methylobacterium organophilum
KEGG pathway mog00860
Organism: Methylobacterium organophilum (Prokaryotes > Bacteria > Alphaproteobacteria > Methylobacterium)
Projected from a reference pathway through KEGG orthologs, so not all of it need apply to this organism.
Class: Metabolism > Metabolism of cofactors and vitamins

[Cobalamin biosynthesis, aerobic, uroporphyrinogen III => precorrin 2 => cobyrinate a,c-diamide (module M00925, partly present)]
1. Uroporphyrinogen III => Precorrin 2. 2 S-Adenosyl-L-methionine + Uroporphyrinogen III <=> 2 S-Adenosyl-L-homocysteine + Precorrin 2 (R03194, EC 2.1.1.107). Catalysed by uroporphyrin-III C-methyltransferase / precorrin-2 dehydrogenase / sirohydrochlorin ferrochelatase: cysG (MMB17_03320).
2. Precorrin 2 => Precorrin 3A. S-Adenosyl-L-methionine + Precorrin 2 <=> S-Adenosyl-L-homocysteine + Precorrin 3A + H+ (R03948, EC 2.1.1.130). Catalysed by precorrin-2/cobalt-factor-2 C20-methyltransferase: MMB17_11140.
3. Precorrin 3A => Precorrin 3B. Precorrin 3A + Oxygen + NADH + H+ <=> Precorrin 3B + NAD+ + H2O (R05217, EC 1.14.13.83). Catalysed by precorrin-3B synthase: MMB17_11150.
4. Precorrin 3B => Precorrin 4. S-Adenosyl-L-methionine + Precorrin 3B <=> S-Adenosyl-L-homocysteine + Precorrin 4 (R05180, EC 2.1.1.131). Catalysed by precorrin-3B C17-methyltransferase / cobalt-factor III methyltransferase: cobJ (MMB17_11135).
5. Precorrin 4 => Precorrin 5. S-Adenosyl-L-methionine + Precorrin 4 <=> S-Adenosyl-L-homocysteine + Precorrin 5 (R05181, EC 2.1.1.133). Catalysed by precorrin-4/cobalt-precorrin-4 C11-methyltransferase: cobM (MMB17_05990).
6. Precorrin 5 => Precorrin 6X. Precorrin 6X + Acetate + S-Adenosyl-L-homocysteine <=> Precorrin 5 + S-Adenosyl-L-methionine + H2O (R05219, EC 2.1.1.152). Catalysed by precorrin-6A synthase: cobF (MMB17_18160).
7. Precorrin 6X => Precorrin 6Y. Precorrin 6Y + NADP+ <=> Precorrin 6X + NADPH + H+ (R05150, EC 1.3.1.54). Catalysed by precorrin-6A/cobalt-precorrin-6A reductase: MMB17_11125.
8. Precorrin 6Y => Precorrin 8X. 2 S-Adenosyl-L-methionine + Precorrin 6Y <=> 2 S-Adenosyl-L-homocysteine + Precorrin 8X + CO2 (R05149, EC 2.1.1.132). Catalysed by precorrin-6B C5,15-methyltransferase / cobalt-precorrin-6B C5,C15-methyltransferase: cbiE (MMB17_05980).
9. Precorrin 8X <=> Hydrogenobyrinate (R05177, EC 5.4.99.61). Catalysed by precorrin-8X/cobalt-precorrin-8 methylmutase: MMB17_11145.
10. Hydrogenobyrinate => Hydrogenobyrinate a,c diamide. Hydrogenobyrinate + 2 L-Glutamine + 2 ATP + 2 H2O <=> Hydrogenobyrinate a,c diamide + 2 Orthophosphate + 2 L-Glutamate + 2 ADP (R05224, EC 6.3.5.9). Catalysed by cobyrinic acid a,c-diamide synthase: MMB17_05995.
11. Hydrogenobyrinate a,c diamide => Cob(II)yrinate a,c diamide. Hydrogenobyrinate a,c diamide + Cobalt ion + ATP + H2O <=> Cob(II)yrinate a,c diamide + Orthophosphate + ADP + H+ (R05227, EC 6.6.1.2). Catalysed by cobaltochelatase CobN: cobN (MMB17_11155); cobaltochelatase CobS: cobS (MMB17_17180); cobaltochelatase CobT: cobT (MMB17_17175).

[Cobalamin biosynthesis, anaerobic, uroporphyrinogen III => sirohydrochlorin => cobyrinate a,c-diamide (module M00924, partly present)]
1. Uroporphyrinogen III => Precorrin 2. Reaction R03194 (cysG), as in step 1 of module M00925.
2. Precorrin 2 => Sirohydrochlorin. Precorrin 2 + NAD+ <=> Sirohydrochlorin + NADH + H+ (R03947, EC 1.3.1.76). Catalysed by uroporphyrin-III C-methyltransferase / precorrin-2 dehydrogenase / sirohydrochlorin ferrochelatase: cysG.
3. Sirohydrochlorin => Cobalt-sirohydrochlorin. Reaction R05807. No gene is listed for this step.
4. Cobalt-sirohydrochlorin => Cobalt-factor III. Cobalt-sirohydrochlorin + S-Adenosyl-L-methionine <=> Cobalt-factor III + S-Adenosyl-L-homocysteine (R05808, EC 2.1.1.151). Catalysed by precorrin-2/cobalt-factor-2 C20-methyltransferase: MMB17_11140.
5. Cobalt-factor III => Cobalt-precorrin 4. S-Adenosyl-L-methionine + Cobalt-factor III + Reduced acceptor <=> S-Adenosyl-L-homocysteine + Cobalt-precorrin 4 + Acceptor (R11580, EC 2.1.1.272). Catalysed by precorrin-3B C17-methyltransferase / cobalt-factor III methyltransferase: cobJ.
6. Cobalt-precorrin 4 => Cobalt-precorrin 5A. Cobalt-precorrin 4 + S-Adenosyl-L-methionine <=> Cobalt-precorrin 5A + S-Adenosyl-L-homocysteine (R05810, EC 2.1.1.271). Catalysed by precorrin-4/cobalt-precorrin-4 C11-methyltransferase: cobM.
7. Cobalt-precorrin 5A => Cobalt-precorrin 5B. Cobalt-precorrin 5A + H2O <=> Cobalt-precorrin 5B + Acetaldehyde (R07772, EC 3.7.1.12). Catalysed by cobalt-precorrin 5A hydrolase: MMB17_05985.
8. Cobalt-precorrin 5B => Cobalt-precorrin 6. Reaction R07773. No gene is listed for this step.
9. Cobalt-precorrin 6 => Cobalt-dihydro-precorrin 6. Cobalt-precorrin 6 + NADH + H+ <=> Cobalt-dihydro-precorrin 6 + NAD+ (R05812, EC 1.3.1.106). Catalysed by precorrin-6A/cobalt-precorrin-6A reductase: MMB17_11125.
10. Cobalt-dihydro-precorrin 6 => Cobalt-precorrin 7. Cobalt-dihydro-precorrin 6 + S-Adenosyl-L-methionine <=> Cobalt-precorrin 7 + S-Adenosyl-L-homocysteine + CO2 (R07774, EC 2.1.1.196). Catalysed by precorrin-6B C5,15-methyltransferase / cobalt-precorrin-6B C5,C15-methyltransferase: cbiE.
11. Cobalt-precorrin 7 => Cobalt-precorrin 8. Cobalt-precorrin 7 + S-Adenosyl-L-methionine <=> Cobalt-precorrin 8 + S-Adenosyl-L-homocysteine (R07775, EC 2.1.1.289). Catalysed by precorrin-6B C5,15-methyltransferase / cobalt-precorrin-6B C5,C15-methyltransferase: cbiE.
12. Cobalt-precorrin 8 <=> Cobyrinate (R05814, EC 5.4.99.60). Catalysed by precorrin-8X/cobalt-precorrin-8 methylmutase: MMB17_11145.
13. Cobyrinate => Cob(II)yrinate a,c diamide. Cobyrinate + 2 L-Glutamine + 2 ATP + 2 H2O <=> Cob(II)yrinate a,c diamide + 2 L-Glutamate + 2 ADP + 2 Orthophosphate (R05815, EC 6.3.5.11). Catalysed by cobyrinic acid a,c-diamide synthase: MMB17_05995.

[Heme biosynthesis, plants and bacteria, glutamate => heme (module M00121, partly present)]
1. L-Glutamate => L-Glutamyl-tRNA(Glu). tRNA(Glu) + L-Glutamate + ATP <=> L-Glutamyl-tRNA(Glu) + Diphosphate + AMP (R05578, EC 6.1.1.17). Catalysed by glutamyl-tRNA synthetase: gltX (MMB17_01785), gltX (MMB17_10255).
2. L-Glutamyl-tRNA(Glu) => (S)-4-Amino-5-oxopentanoate. Reaction R04109. No gene is listed for this step.
3. (S)-4-Amino-5-oxopentanoate => 5-Aminolevulinate. Reaction R02272. No gene is listed for this step.
4. 5-Aminolevulinate => Porphobilinogen. 2 5-Aminolevulinate <=> Porphobilinogen + 2 H2O (R00036, EC 4.2.1.24). Catalysed by porphobilinogen synthase: hemB (MMB17_16850).
5. Porphobilinogen => Hydroxymethylbilane. 4 Porphobilinogen + H2O <=> Hydroxymethylbilane + 4 Ammonia (R00084, EC 2.5.1.61). Catalysed by hydroxymethylbilane synthase: hemC (MMB17_16490).
6. Hydroxymethylbilane => Uroporphyrinogen III. Hydroxymethylbilane <=> Uroporphyrinogen III + H2O (R03165, EC 4.2.1.75). Catalysed by uroporphyrinogen-III synthase: MMB17_01485.
7. Uroporphyrinogen III => Coproporphyrinogen III. Uroporphyrinogen III <=> Coproporphyrinogen III + 4 CO2 (R03197, EC 4.1.1.37). Catalysed by uroporphyrinogen decarboxylase: hemE (MMB17_05790).
8. Coproporphyrinogen III => Protoporphyrinogen IX. Coproporphyrinogen III + Oxygen <=> Protoporphyrinogen IX + 2 CO2 + 2 H2O (R03220, EC 1.3.3.3). Catalysed by coproporphyrinogen III oxidase: hemF (MMB17_05925). Alternatively: Coproporphyrinogen III + 2 S-Adenosyl-L-methionine <=> Protoporphyrinogen IX + 2 CO2 + 2 L-Methionine + 2 5'-Deoxyadenosine (R06895, EC 1.3.98.3). Catalysed by oxygen-independent coproporphyrinogen III oxidase: hemN (MMB17_15680).
9. Protoporphyrinogen IX => Protoporphyrin. Protoporphyrinogen IX + 3 Acceptor <=> Protoporphyrin + 3 Reduced acceptor (R12605, EC 1.3.99.-). Catalysed by protoporphyrinogen IX oxidase: hemJ (MMB17_05795).
10. Protoporphyrin => Heme. Protoporphyrin + Fe2+ <=> Heme + 2 H+ (R00310, EC 4.98.1.1). Catalysed by protoporphyrin/coproporphyrin ferrochelatase: hemH (MMB17_24030).

[Cobalamin biosynthesis, cobyrinate a,c-diamide => cobalamin (module M00122, partly present)]
1. Cob(II)yrinate a,c diamide => Adenosyl cobyrinate a,c diamide. 2 ATP + 2 Cob(II)yrinate a,c diamide + [Reduced NADPH---hemoprotein reductase] <=> 2 Triphosphate + 2 Adenosyl cobyrinate a,c diamide + [Oxidized NADPH---hemoprotein reductase] (R12184, EC 2.5.1.17). Catalysed by cob(I)alamin adenosyltransferase: MMB17_01665; cob(I)alamin adenosyltransferase: cobO (MMB17_11195).
2. Adenosyl cobyrinate a,c diamide => Adenosyl cobyrinate hexaamide. Adenosyl cobyrinate a,c diamide + 4 L-Glutamine + 4 ATP + 4 H2O <=> Adenosyl cobyrinate hexaamide + 4 L-Glutamate + 4 Orthophosphate + 4 ADP (R05225, EC 6.3.5.10). Catalysed by adenosylcobyric acid synthase: MMB17_11205.
3. Adenosyl cobyrinate hexaamide => Adenosyl cobinamide. ATP + Adenosyl cobyrinate hexaamide + (R)-1-Aminopropan-2-ol <=> ADP + Orthophosphate + Adenosyl cobinamide (R07302, EC 6.3.1.10). Catalysed by cobalamin biosynthesis protein CobC: cobD (MMB17_11215); adenosylcobinamide-phosphate synthase: cbiB (MMB17_11210).
4. Adenosyl cobinamide => Adenosyl cobinamide phosphate. Adenosyl cobinamide + ATP <=> Adenosyl cobinamide phosphate + ADP (R05221, EC 2.7.1.156). Catalysed by adenosylcobinamide kinase / adenosylcobinamide-phosphate guanylyltransferase: cobU (MMB17_11190). Alternatively: Adenosyl cobinamide + GTP <=> Adenosyl cobinamide phosphate + GDP (R06558, EC 2.7.1.156). Catalysed by adenosylcobinamide kinase / adenosylcobinamide-phosphate guanylyltransferase: cobU.
  Alternative to steps 3-4: Adenosyl cobyrinate hexaamide => Adenosyl cobinamide phosphate. Adenosyl cobyrinate hexaamide + D-1-Aminopropan-2-ol O-phosphate + ATP <=> Adenosyl cobinamide phosphate + ADP + Orthophosphate (R06529, EC 6.3.1.10). Catalysed by cobalamin biosynthesis protein CobC: cobD; adenosylcobinamide-phosphate synthase: cbiB.
5. Adenosyl cobinamide phosphate => Adenosine-GDP-cobinamide. Adenosyl cobinamide phosphate + GTP <=> Adenosine-GDP-cobinamide + Diphosphate (R05222, EC 2.7.7.62). Catalysed by adenosylcobinamide kinase / adenosylcobinamide-phosphate guanylyltransferase: cobU.
6. New starting compound: Dimethylbenzimidazole => N1-(5-Phospho-alpha-D-ribosyl)-5,6-dimethylbenzimidazole. Nicotinate D-ribonucleotide + Dimethylbenzimidazole <=> Nicotinate + N1-(5-Phospho-alpha-D-ribosyl)-5,6-dimethylbenzimidazole + H+ (R04148, EC 2.4.2.21). Catalysed by nicotinate-nucleotide--dimethylbenzimidazole phosphoribosyltransferase: cobT (MMB17_08950).
7. N1-(5-Phospho-alpha-D-ribosyl)-5,6-dimethylbenzimidazole => alpha-Ribazole. Reaction R04594. No gene is listed for this step.
8. Adenosine-GDP-cobinamide + alpha-Ribazole => Cobamide coenzyme. Cobamide coenzyme + GMP <=> Adenosine-GDP-cobinamide + alpha-Ribazole (R05223, EC 2.7.8.26). Catalysed by adenosylcobinamide-GDP ribazoletransferase: cobS (MMB17_08955).

[Further reactions]
  Coproporphyrin III => Fe-coproporphyrin III. Fe-coproporphyrin III + 2 H+ <=> Coproporphyrin III + Fe2+ (R11329, EC 4.99.1.9). Catalysed by protoporphyrin/coproporphyrin ferrochelatase: hemH.
  Glycine => 5-Aminolevulinate. Succinyl-CoA + Glycine <=> 5-Aminolevulinate + CoA + CO2 (R00830, EC 2.3.1.37). Catalysed by 5-aminolevulinate synthase: hemA (MMB17_06865), hemA (MMB17_13915).
  Sirohydrochlorin => Siroheme. Siroheme + 2 H+ <=> Fe2+ + Sirohydrochlorin (R02864, EC 4.99.1.4). Catalysed by uroporphyrin-III C-methyltransferase / precorrin-2 dehydrogenase / sirohydrochlorin ferrochelatase: cysG.
  Cob(I)yrinate a,c diamide => Adenosyl cobyrinate a,c diamide. Cob(I)yrinate a,c diamide + ATP <=> Adenosyl cobyrinate a,c diamide + Triphosphate (R05220, EC 2.5.1.17). Catalysed by cob(I)alamin adenosyltransferase: MMB17_01665; cob(I)alamin adenosyltransferase: cobO.
  Uroporphyrinogen I => Coproporphyrinogen I. Uroporphyrinogen I <=> Coproporphyrinogen I + 4 CO2 (R04972, EC 4.1.1.37). Catalysed by uroporphyrinogen decarboxylase: hemE.
  Protoporphyrin => Magnesium protoporphyrin. ATP + Protoporphyrin + Magnesium cation + H2O <=> ADP + Orthophosphate + Magnesium protoporphyrin + 2 H+ (R03877, EC 6.6.1.1). Catalysed by magnesium chelatase subunit H: MMB17_13865; magnesium chelatase subunit D: MMB17_13925; magnesium chelatase subunit I: bchI (MMB17_13920).
  Magnesium protoporphyrin => Magnesium protoporphyrin monomethyl ester. S-Adenosyl-L-methionine + Magnesium protoporphyrin <=> S-Adenosyl-L-homocysteine + Magnesium protoporphyrin monomethyl ester (R04237, EC 2.1.1.11). Catalysed by magnesium-protoporphyrin O-methyltransferase: bchM (MMB17_13875).
  Magnesium protoporphyrin monomethyl ester => 13(1)-Hydroxy-magnesium-protoporphyrin IX 13-monomethyl ester. Magnesium protoporphyrin monomethyl ester + NADPH + H+ + Oxygen <=> 13(1)-Hydroxy-magnesium-protoporphyrin IX 13-monomethyl ester + NADP+ + H2O (R06265, EC 1.14.13.81). Catalysed by magnesium-protoporphyrin IX monomethyl ester (oxidative) cyclase: acsF (MMB17_13905).
  13(1)-Hydroxy-magnesium-protoporphyrin IX 13-monomethyl ester => 13(1)-Oxo-magnesium-protoporphyrin IX 13-monomethyl ester. 13(1)-Hydroxy-magnesium-protoporphyrin IX 13-monomethyl ester + NADPH + H+ + Oxygen <=> 13(1)-Oxo-magnesium-protoporphyrin IX 13-monomethyl ester + NADP+ + 2 H2O (R06266, EC 1.14.13.81). Catalysed by magnesium-protoporphyrin IX monomethyl ester (oxidative) cyclase: acsF.
  13(1)-Oxo-magnesium-protoporphyrin IX 13-monomethyl ester => Divinylprotochlorophyllide. 13(1)-Oxo-magnesium-protoporphyrin IX 13-monomethyl ester + NADPH + H+ + Oxygen <=> Divinylprotochlorophyllide + NADP+ + 2 H2O (R06267, EC 1.14.13.81). Catalysed by magnesium-protoporphyrin IX monomethyl ester (oxidative) cyclase: acsF.
  Chlorophyllide => Chlorophyll a. Chlorophyllide + Phytyl diphosphate <=> Chlorophyll a + Diphosphate (R06284, EC 2.5.1.62). Catalysed by chlorophyll/bacteriochlorophyll a synthase: chlG (MMB17_13835).
  Chlorophyllide => 3-Vinylbacteriochlorophyllide a. Chlorophyllide + 2 Reduced ferredoxin + ATP + H2O + 2 H+ <=> 3-Vinylbacteriochlorophyllide a + 2 Oxidized ferredoxin + ADP + Orthophosphate (R09053, EC 1.3.7.15). Catalysed by 3,8-divinyl chlorophyllide a/chlorophyllide a reductase subunit X: MMB17_23885; 3,8-divinyl chlorophyllide a/chlorophyllide a reductase subunit Y: bchY (MMB17_23880); 3,8-divinyl chlorophyllide a/chlorophyllide a reductase subunit Z: bchZ (MMB17_23875).
  3-Vinylbacteriochlorophyllide a => 3-Hydroxyethylbacteriochlorophyllide a. 3-Vinylbacteriochlorophyllide a + H2O <=> 3-Hydroxyethylbacteriochlorophyllide a (R09054, EC 4.2.1.165). Catalysed by 3-vinyl bacteriochlorophyllide hydratase: bchF (MMB17_13850).
  3-Hydroxyethylbacteriochlorophyllide a => Bacteriochlorophyllide a. 3-Hydroxyethylbacteriochlorophyllide a + NAD+ <=> Bacteriochlorophyllide a + NADH + H+ (R09055, EC 1.1.1.396). Catalysed by bacteriochlorophyllide a dehydrogenase: bchC (MMB17_23890).
  Bacteriochlorophyllide b => Geranylgeranyl bacteriochlorophyllide b. Bacteriochlorophyllide b + Geranylgeranyl diphosphate <=> Geranylgeranyl bacteriochlorophyllide b + Diphosphate (R11517, EC 2.5.1.133). Catalysed by chlorophyll/bacteriochlorophyll a synthase: chlG.
  Geranylgeranyl bacteriochlorophyllide b => Bacteriochlorophyll b. Geranylgeranyl bacteriochlorophyllide b + 3 NADPH + 3 H+ <=> Bacteriochlorophyll b + 3 NADP+ (R11518, EC 1.3.1.111). Catalysed by geranylgeranyl diphosphate/geranylgeranyl-bacteriochlorophyllide a reductase: MMB17_13825.
  Bacteriochlorophyllide a => Geranylgeranyl bacteriochlorophyllide a. Geranylgeranyl diphosphate + Bacteriochlorophyllide a <=> Geranylgeranyl bacteriochlorophyllide a + Diphosphate (R11514, EC 2.5.1.133). Catalysed by chlorophyll/bacteriochlorophyll a synthase: chlG.
  Geranylgeranyl bacteriochlorophyllide a => Bacteriochlorophyll a. Bacteriochlorophyll a + 3 NADP+ <=> Geranylgeranyl bacteriochlorophyllide a + 3 NADPH + 3 H+ (R11226, EC 1.3.1.111). Catalysed by geranylgeranyl diphosphate/geranylgeranyl-bacteriochlorophyllide a reductase: MMB17_13825.
  Chlorophyllide => 3-Hydroxyethylchlorophyllide a. Chlorophyllide + H2O <=> 3-Hydroxyethylchlorophyllide a (R09059, EC 4.2.1.165). Catalysed by 3-vinyl bacteriochlorophyllide hydratase: bchF.
  3-Hydroxyethylchlorophyllide a => 3-Hydroxyethylbacteriochlorophyllide a. 3-Hydroxyethylchlorophyllide a + 2 Reduced ferredoxin + ATP + H2O + 2 H+ <=> 3-Hydroxyethylbacteriochlorophyllide a + 2 Oxidized ferredoxin + ADP + Orthophosphate (R09060, EC 1.3.7.15). Catalysed by 3,8-divinyl chlorophyllide a/chlorophyllide a reductase subunit X: MMB17_23885; 3,8-divinyl chlorophyllide a/chlorophyllide a reductase subunit Y: bchY; 3,8-divinyl chlorophyllide a/chlorophyllide a reductase subunit Z: bchZ.
  Chlorophyllide b => Chlorophyll b. Chlorophyllide b + Phytyl diphosphate <=> Chlorophyll b + Diphosphate (R09067, EC 2.5.1.62). Catalysed by chlorophyll/bacteriochlorophyll a synthase: chlG.
  Protochlorophyllide => Chlorophyllide. Chlorophyllide + Oxidized ferredoxin + 2 ADP + 2 Orthophosphate <=> Protochlorophyllide + Reduced ferredoxin + 2 ATP + 2 H2O (R06282, EC 1.3.7.7). Catalysed by light-independent protochlorophyllide reductase subunit L: bchL (MMB17_13870); light-independent protochlorophyllide reductase subunit N: MMB17_13855; light-independent protochlorophyllide reductase subunit B: MMB17_13860.
  Fe2+ => Fe3+. Oxygen + 4 Fe2+ + 4 H+ <=> 4 Fe3+ + 2 H2O (R00078, EC 1.16.3.1). Catalysed by bacterioferritin: bfr (MMB17_23305).
  Heme => Heme O. Heme + H2O + trans,trans-Farnesyl diphosphate <=> Heme O + Diphosphate (R07411, EC 2.5.1.141). Catalysed by heme o synthase: MMB17_03820.
  Heme O => Heme A. Heme O + H2O + 2 Acceptor <=> Heme A + 2 Reduced acceptor (R07412, EC 1.17.99.9). Catalysed by heme a synthase: MMB17_17830.
  Heme => Biliverdin-IX-delta + Fe2+. Heme + 3 Reduced acceptor + 3 Oxygen <=> Biliverdin-IX-delta + CO + Fe2+ + 3 Acceptor + 3 H2O (R11816, EC 1.14.99.58). Catalysed by heme oxygenase (biliverdin-IX-beta and delta-forming): MMB17_02445.
  Heme => Biliverdin-IX-beta + Fe2+. Heme + 3 Reduced acceptor + 3 Oxygen <=> Biliverdin-IX-beta + CO + Fe2+ + 3 Acceptor + 3 H2O (R11817, EC 1.14.99.58). Catalysed by heme oxygenase (biliverdin-IX-beta and delta-forming): MMB17_02445.
  Cob(I)alamin => Cobamide coenzyme. ATP + Cob(I)alamin <=> Triphosphate + Cobamide coenzyme (R01492, EC 2.5.1.17). Catalysed by cob(I)alamin adenosyltransferase: MMB17_01665; cob(I)alamin adenosyltransferase: cobO.
  Cobinamide => Adenosyl cobinamide. ATP + Cobinamide <=> Triphosphate + Adenosyl cobinamide (R07268, EC 2.5.1.17). Catalysed by cob(I)alamin adenosyltransferase: MMB17_01665; cob(I)alamin adenosyltransferase: cobO.
